Galactose metabolism in Dactylococcopsis salina PCC 8305

Class: Carbohydrate metabolism. Proteins placed by automatic annotation (unreviewed entries).

Member: UDP-glucose 4-epimerase (EC 5.1.3.2). Genes: Dacsa_0170 (K9YQ18)
  UDP-alpha-D-glucose = UDP-alpha-D-galactose [RHEA:22168]
